EMBL GEMs Mycobacterium brisbanense JCM15654: Pyrimidine metabolism
Organism: Mycobacterium brisbanense JCM15654
4 reactions and 2 genes.
The model file names no subsystems; reactions are grouped by the subsystem or pathway that their identifiers have in BiGG, VMH, KEGG or MetaCyc, so a group may be only a fragment of its pathway.

1. DCMP deaminase (DCMPDA), EC 3.5.4.12
   DCMP + H+ + H2O <=> DUMP + Ammonium  (cytosol)

2. DCTP deaminase (DCTPD2), EC 3.5.4.13
   CTP + H+ + H2O => Ammonium + UTP  (cytosol)
   Genes: WP_062829769.1

3. ITP:cytidine 5'-phosphotransferase (ITCY), EC 2.7.1.48
   Cytidine + ITP => CMP + H+ + IDP  (cytosol)
   Genes: WP_084388681.1

4. Uridine kinase (ITP:Uridine) (URIK3), EC 2.7.1.48
   ITP + Uridine => H+ + IDP + UMP  (cytosol)
   Genes: WP_084388681.1